A KEGG organism pathway
Organism: Stenotrophomonas pavanii (Prokaryotes > Bacteria > other Gammaproteobacteria > Stenotrophomonas)
The steps and any description are KEGG's general ones. This genome's genes are matched to them by orthology.
Only part of this genome's gene assignments is listed here.

[Interactions and regulation (reference wiring, genes placed by orthology)]
C18G peptide activates STNY_R02750 [phoQ].
STNY_R02750 [phoQ] activates STNY_R02740 [phoP].
Polymyxin B (INN)/Colistin (INN) activates STNY_R33610 [parS].
STNY_R33610 [parS] activates STNY_R33600 [parR].
smeD group (smeD, STNY_R17610 [acrA], STNY_R27920 [acrA], STNY_R34190 [acrA]) binds smeE group (smeE, STNY_R17620 [acrB], STNY_R27930 [acrB], STNY_R34180 [acrB]).
The complex of smeD group + smeE group binds STNY_R12910 [tolC]/STNY_R35560 [tolC].
lpxA activates KDO2-lipid A.

[Genes]
lpxA (STNY_R13740): UDP-N-acetylglucosamine acyltransferase [K00677; EC 2.3.1.129]
STNY_R29430: N-acetylmuramoyl-L-alanine amidase [K01448; EC 3.5.1.28]
STNY_R17610: efflux RND transporter periplasmic adaptor subunit [K03585]
STNY_R27920: efflux RND transporter periplasmic adaptor subunit [K03585]
STNY_R34190: efflux RND transporter periplasmic adaptor subunit [K03585]
smeD (STNY_R36820): multidrug efflux RND transporter periplasmic adaptor subunit SmeD [K03585]
STNY_R02750: sensor histidine kinase [K07637; EC 2.7.13.3]
STNY_R02740: response regulator transcription factor [K07660]
STNY_R12910: TolC family protein [K12340]
STNY_R35560: TolC family outer membrane protein [K12340]
mprF (STNY_R31060): bifunctional lysylphosphatidylglycerol flippase/synthetase MprF [K14205; EC 2.3.2.3]
STNY_R33610: two-component sensor histidine kinase [K18072; EC 2.7.13.3]
STNY_R33600: response regulator transcription factor [K18073]
STNY_R17620: efflux RND transporter permease subunit [K18138]
STNY_R27930: multidrug efflux RND transporter permease subunit [K18138]
STNY_R34180: efflux RND transporter permease subunit [K18138]
smeE (STNY_R36810): multidrug efflux RND transporter permease subunit SmeE [K18138]

This pathway is Cationic antimicrobial peptide (CAMP) resistance - Stenotrophomonas pavanii.
KEGG pathway spaq01503
Class: Human Diseases > Drug resistance: antimicrobial
